Organism: Miscanthus sinensis
Source: MapMan bin assignment (PLAZA 5.0)

Genes assigned to this bin (2):
- Misin14G169400
- Misin15G178400

MapMan bin: Cytoskeleton organisation > nuclear dynamics > nuclear envelope to cytoskeleton bridging > actin cytoskeleton connecting factor (SINE)
Identifier: 20.4.1.1
Parent bin: Cytoskeleton organisation > nuclear dynamics > nuclear envelope to cytoskeleton bridging
